Organism: Plasmodium vinckei petteri. Proteins placed by automatic annotation (unreviewed entries).

Sub-pathway: nicotinate D-ribonucleotide from nicotinate
Step 1 of 1: nicotinate phosphoribosyltransferase (EC 6.3.4.21). Genes: PVPCR_1102810 (W7AIW6)
  5-phospho-alpha-D-ribose 1-diphosphate + nicotinate + ATP + H2O = nicotinate beta-D-ribonucleotide + ADP + phosphate + diphosphate [RHEA:36163]

Not placed at a step:
Other members. Genes: PVPCR_0502560 (W7AIS6), PVPCR_0802710 (W7AU62)

Pathway: NAD(+) biosynthesis (cofactor biosynthesis) in Plasmodium vinckei petteri.
